Myo-inositol biosynthesis in Sporisorium reilianum SRZ2

Class: Polyol metabolism. Proteins placed by automatic annotation (unreviewed entries).

Sub-pathway: myo-inositol from D-glucose 6-phosphate
Step 1 of 2: inositol-3-phosphate synthase (EC 5.5.1.4). Genes: sr16231 (E6ZRV4)
  D-glucose 6-phosphate = 1D-myo-inositol 3-phosphate [RHEA:10716]
Step 2 of 2: inositol-phosphate phosphatase (EC 3.1.3.25). Genes: sr13806 (E7A0Y8)
  a myo-inositol phosphate + H2O = myo-inositol + phosphate [RHEA:24056]
